Selenocysteinyl-tRNA(Sec) biosynthesis in Geobacter pickeringii

Class: Aminoacyl-tRNA biosynthesis. Proteins placed by automatic annotation (unreviewed entries).

Sub-pathway: L-seryl-tRNA(Sec) from L-serine and tRNA(Sec)
Step 1 of 1: serine--tRNA ligase (EC 6.1.1.11). Genes: serS (GPICK_16305, A0A0B5BJP6)
  tRNA(Ser) + L-serine + ATP = L-seryl-tRNA(Ser) + AMP + diphosphate + H(+) [RHEA:12292]
  tRNA(Sec) + L-serine + ATP = L-seryl-tRNA(Sec) + AMP + diphosphate + H(+) [RHEA:42580]

Sub-pathway: selenocysteinyl-tRNA(Sec) from L-seryl-tRNA(Sec) (bacterial route)
Step 1 of 1: L-seryl-tRNA(Sec) selenium transferase (EC 2.9.1.1). Genes: selA (GPICK_00300, A0A0B5BAN5)
  L-seryl-tRNA(Sec) + selenophosphate + H(+) = L-selenocysteinyl-tRNA(Sec) + phosphate [RHEA:22728]
